# Cobalamin transport and metabolism - Psychrobacter alimentarius
KEGG pathway pali04980
Organism: Psychrobacter alimentarius (Prokaryotes > Bacteria > other Gammaproteobacteria > Psychrobacter)
Genes are placed on KEGG's reference pathway by orthology. The organism may not use every step.
Class: Organismal Systems > Digestive system

Interactions and regulation (reference wiring, genes placed by orthology)
- Key: -> activation, -| inhibition, => induced expression, =| repressed expression, --- binding, -+- dissociation, ..> indirect effect, -/- lost interaction, ... state change.
- A3K91_1550 [MMAB] -> Cob(II)alamin (binding/association)

Genes
- A3K91_1550: ATP--cobalamin adenosyltransferase [K00798; EC 2.5.1.17]
- A3K91_0515: 5-methyltetrahydrofolate--homocysteine methyltransferase [K00548; EC 2.1.1.13]
